# Phosphonate and phosphinate metabolism - Amphimedon queenslandica (sponge)
KEGG pathway aqu00440
Organism: Amphimedon queenslandica (sponge) (Eukaryotes > Animals > other Metazoa > Poriferans)
Derived from the reference map by orthology, which does not show that the pathway is active here.
Class: Metabolism > Metabolism of other amino acids

Natural products containing carbon-phosphorous bonds, so-called C-P compounds, are derivatives of phosphonate and phosphinate with substitution of alkyl group for hydrogen of phosphorus-hydrogen bonds. C-P compounds have been found in many organisms, but only protists and bacteria, mostly Actinobacteria, have biosynthetic capacity. A common reaction in the biosynthetic pathway is C-P bond forming reaction from phosphoenolpyruvate (PEP) to phosphonopyruvate (PnPy) catalyzed by PEP phosphomutase. 2-Aminoethylphosphonate (AEP) is the most abundant C-P compound in the natural world. AEP derivatives include phosphonoprotein, phosphonoglycan, and phosphonolipid. Other known C-P compounds are bioactive substances used in medicine (antibiotics) and agriculture (herbicide) such as fosfomycin, FR-33289, rhizocticin, and bialaphos.

Reactions:
  2-Aminoethylphosphonate => CMP-2-aminoethylphosphonate. CTP + 2-Aminoethylphosphonate <=> Diphosphate + CMP-2-aminoethylphosphonate (R04247, EC 2.7.7.14). Catalysed by ethanolamine-phosphate cytidylyltransferase: 100641706.
  CMP-2-aminoethylphosphonate => Diacylglyceryl-2-aminoethylphosphonate. CMP-2-aminoethylphosphonate + 1,2-Diacyl-sn-glycerol <=> CMP + Diacylglyceryl-2-aminoethylphosphonate (R04920, EC 2.7.8.1). Catalysed by ethanolaminephosphotransferase: 100640038.
  N-Trimethyl-2-aminoethylphosphonate => CMP-N-trimethyl-2-aminoethylphosphonate. CTP + N-Trimethyl-2-aminoethylphosphonate <=> Diphosphate + CMP-N-trimethyl-2-aminoethylphosphonate (R02590, EC 2.7.7.15). Catalysed by choline-phosphate cytidylyltransferase: 100634219.
  CMP-N-trimethyl-2-aminoethylphosphonate => Diacylglyceryl-N-trimethyl-2-aminoethylphosphonate. CMP-N-trimethyl-2-aminoethylphosphonate + 1,2-Diacyl-sn-glycerol <=> CMP + Diacylglyceryl-N-trimethyl-2-aminoethylphosphonate (R04922, EC 2.7.8.2). Catalysed by diacylglycerol cholinephosphotransferase: 100638347.
